# Lysosome - Metabacillus rhizosphaerae
KEGG pathway mrl04142
Organism: Metabacillus rhizosphaerae (Prokaryotes > Bacteria > Bacilli > Metabacillus)
The steps and any description are KEGG's general ones. This genome's genes are matched to them by orthology.
Class: Cellular Processes > Transport and catabolism

[Genes]
WCV66_22655: glycoside hydrolase family 30 protein [K01201; EC 3.2.1.45]
WCV66_04415: alpha-L-fucosidase [K01206; EC 3.2.1.51]
WCV66_04480: alpha-L-fucosidase [K01206; EC 3.2.1.51]
WCV66_24590: alpha-L-fucosidase [K01206; EC 3.2.1.51]
WCV66_25010: alpha-L-fucosidase [K01206; EC 3.2.1.51]
WCV66_25015: alpha-L-fucosidase [K01206; EC 3.2.1.51]
WCV66_05535: glycoside hydrolase family 2 protein [K01192; EC 3.2.1.25]
WCV66_07360: glycoside hydrolase family 2 protein [K01192; EC 3.2.1.25]
WCV66_24745: formylglycine-generating enzyme family protein [K13444; EC 1.8.3.7]
